Pathway: Nitrogen metabolism - Streptomyces griseoaurantiacus
KEGG pathway sgrs00910
Organism: Streptomyces griseoaurantiacus (Prokaryotes > Bacteria > Actinomycetota > Streptomyces)
The steps and any description are KEGG's general ones. This genome's genes are matched to them by orthology.
Only part of this genome's gene assignments is listed here.
Class: Metabolism > Energy metabolism

[Dissimilatory nitrate reduction, nitrate => ammonia (module M00530, complete in this genome)]
Step 1: Nitrate => Nitrite. Nitrite + Acceptor + H2O <=> Nitrate + Reduced acceptor (R00798, EC 1.7.99.-). Catalysed by nitrate reductase / nitrite oxidoreductase, beta subunit: narH (V9K83_28820), narH (V9K83_28870); nitrate reductase gamma subunit: narI (V9K83_28810), narI (V9K83_28880). Alternatively: Nitrate + Hydroquinone <=> Nitrite + Quinone + H2O (R09497, EC 1.7.5.1). Catalysed by nitrate reductase / nitrite oxidoreductase, beta subunit: narH; nitrate reductase gamma subunit: narI.
Step 2: Nitrite => Ammonia. Ammonia + 3 NAD+ + 2 H2O <=> Nitrite + 3 NADH + 3 H+ (R00787, EC 1.7.1.15). Catalysed by nitrite reductase (NADH) large subunit: nirB (V9K83_22695); nitrite reductase (NADH) small subunit: nirD (V9K83_22700).

[Further reactions]
* Ammonia => L-Glutamine. ATP + L-Glutamate + Ammonia <=> ADP + Orthophosphate + L-Glutamine (R00253, EC 6.3.1.2). Catalysed by glutamine synthetase: glnA (V9K83_23945).
* L-Glutamate <=> Ammonia. L-Glutamate + NADP+ + H2O <=> 2-Oxoglutarate + Ammonia + NADPH + H+ (R00248, EC 1.4.1.13, 1.4.1.4). Catalysed by glutamate dehydrogenase (NADP+): gdhA (V9K83_13195); glutamate synthase (NADPH) large chain: gltB (V9K83_24810).
* L-Glutamine => L-Glutamate. 2 L-Glutamate + NADP+ <=> L-Glutamine + 2-Oxoglutarate + NADPH + H+ (R00114, EC 1.4.1.13). Catalysed by glutamate synthase (NADPH) large chain: gltB.

[Modules complete in this genome]
* Dissimilatory nitrate reduction, nitrate => ammonia (M00530)
